Organism: Aspergillus coremiiformis. Proteins placed by automatic annotation (unreviewed entries).

Other members. Genes: BDV28DRAFT_141652 (A0A5N6YUS1), BDV28DRAFT_160364 (A0A5N6YVU5), BDV28DRAFT_162484 (A0A5N6Z0S2), BDV28DRAFT_154942 (A0A5N6ZFT5)

Pathway: L-arabinan degradation (glycan metabolism) in Aspergillus coremiiformis.
